Aminoacyl-tRNA biosynthesis - Leptospira mgodei
KEGG pathway lmgo00970
Organism: Leptospira mgodei (Prokaryotes > Bacteria > Spirochaetota > Leptospira)
Projected from a reference pathway through KEGG orthologs, so not all of it need apply to this organism.
Only part of this genome's gene assignments is listed here.
Class: Genetic Information Processing > Translation

Reactions:
* L-Tyrosine => L-Tyrosyl-tRNA(Tyr). ATP + L-Tyrosine + tRNA(Tyr) <=> AMP + Diphosphate + L-Tyrosyl-tRNA(Tyr) (R02918, EC 6.1.1.1). Catalysed by tyrosyl-tRNA synthetase: tyrS (AB3N62_07640).
* L-Alanine => L-Alanyl-tRNA. ATP + L-Alanine + tRNA(Ala) <=> AMP + Diphosphate + L-Alanyl-tRNA (R03038, EC 6.1.1.7). Catalysed by alanyl-tRNA synthetase: alaS (AB3N62_06695).
* L-Arginine => L-Arginyl-tRNA(Arg). ATP + L-Arginine + tRNA(Arg) <=> AMP + Diphosphate + L-Arginyl-tRNA(Arg) (R03646, EC 6.1.1.19). Catalysed by arginyl-tRNA synthetase: argS (AB3N62_10395).
* L-Asparagine => L-Asparaginyl-tRNA(Asn). ATP + L-Asparagine + tRNA(Asn) <=> AMP + Diphosphate + L-Asparaginyl-tRNA(Asn) (R03648, EC 6.1.1.22). Catalysed by asparaginyl-tRNA synthetase: asnS (AB3N62_08415).
* L-Asparaginyl-tRNA(Asn) => L-Aspartyl-tRNA(Asn). L-Asparaginyl-tRNA(Asn) + L-Glutamate + Orthophosphate + ADP <=> L-Aspartyl-tRNA(Asn) + L-Glutamine + ATP + H2O (R04212, EC 6.3.5.6). Catalysed by aspartyl-tRNA(Asn)/glutamyl-tRNA(Gln) amidotransferase subunit A: gatA (AB3N62_08455); aspartyl-tRNA(Asn)/glutamyl-tRNA(Gln) amidotransferase subunit B: gatB (AB3N62_14890); aspartyl-tRNA(Asn)/glutamyl-tRNA(Gln) amidotransferase subunit C: gatC (AB3N62_08460).
* L-Cysteine => L-Cysteinyl-tRNA(Cys). ATP + L-Cysteine + tRNA(Cys) <=> AMP + Diphosphate + L-Cysteinyl-tRNA(Cys) (R03650, EC 6.1.1.16). Catalysed by cysteinyl-tRNA synthetase: cysS (AB3N62_08430).
* Glutaminyl-tRNA => L-Glutamyl-tRNA(Gln). Glutaminyl-tRNA + L-Glutamate + Orthophosphate + ADP <=> L-Glutamyl-tRNA(Gln) + L-Glutamine + ATP + H2O (R03905, EC 6.3.5.7). Catalysed by aspartyl-tRNA(Asn)/glutamyl-tRNA(Gln) amidotransferase subunit A: gatA; aspartyl-tRNA(Asn)/glutamyl-tRNA(Gln) amidotransferase subunit B: gatB; aspartyl-tRNA(Asn)/glutamyl-tRNA(Gln) amidotransferase subunit C: gatC.
* Glycine => Glycyl-tRNA(Gly). ATP + Glycine + tRNA(Gly) <=> AMP + Diphosphate + Glycyl-tRNA(Gly) (R03654, EC 6.1.1.14). Catalysed by glycyl-tRNA synthetase: AB3N62_04240.
* L-Histidine => L-Histidyl-tRNA(His). ATP + L-Histidine + tRNA(His) <=> AMP + Diphosphate + L-Histidyl-tRNA(His) (R03655, EC 6.1.1.21). Catalysed by histidyl-tRNA synthetase: hisS (AB3N62_16270).
* L-Isoleucine => L-Isoleucyl-tRNA(Ile). ATP + L-Isoleucine + tRNA(Ile) <=> AMP + Diphosphate + L-Isoleucyl-tRNA(Ile) (R03656, EC 6.1.1.5). Catalysed by isoleucyl-tRNA synthetase: ileS (AB3N62_11585).
* L-Leucine => L-Leucyl-tRNA. ATP + L-Leucine + tRNA(Leu) <=> AMP + Diphosphate + L-Leucyl-tRNA (R03657, EC 6.1.1.4). Catalysed by leucyl-tRNA synthetase: leuS (AB3N62_01255).
* L-Lysine => L-Lysyl-tRNA. ATP + L-Lysine + tRNA(Lys) <=> AMP + Diphosphate + L-Lysyl-tRNA (R03658, EC 6.1.1.6). Catalysed by lysyl-tRNA synthetase, class II: lysS (AB3N62_09265).
* L-Methionine => L-Methionyl-tRNA. ATP + L-Methionine + tRNA(Met) <=> AMP + Diphosphate + L-Methionyl-tRNA (R03659, EC 6.1.1.10). Catalysed by methionyl-tRNA synthetase: metG (AB3N62_16625).
* L-Methionyl-tRNA + 10-Formyltetrahydrofolate <=> Tetrahydrofolate + N-Formylmethionyl-tRNA (R03940, EC 2.1.2.9). Catalysed by methionyl-tRNA formyltransferase: fmt (AB3N62_08085).
* L-Phenylalanine => L-Phenylalanyl-tRNA(Phe). ATP + L-Phenylalanine + tRNA(Phe) <=> AMP + Diphosphate + L-Phenylalanyl-tRNA(Phe) (R03660, EC 6.1.1.20). Catalysed by phenylalanyl-tRNA synthetase alpha chain: pheS (AB3N62_02360); phenylalanyl-tRNA synthetase beta chain: pheT (AB3N62_01465).
* L-Proline => L-Prolyl-tRNA(Pro). ATP + L-Proline + tRNA(Pro) <=> AMP + Diphosphate + L-Prolyl-tRNA(Pro) (R03661, EC 6.1.1.15). Catalysed by prolyl-tRNA synthetase: AB3N62_13310.
* L-Serine => L-Seryl-tRNA(Ser). ATP + L-Serine + tRNA(Ser) <=> AMP + Diphosphate + L-Seryl-tRNA(Ser) (R03662, EC 6.1.1.11). Catalysed by seryl-tRNA synthetase: serS (AB3N62_17415).
* L-Threonine => L-Threonyl-tRNA(Thr). ATP + L-Threonine + tRNA(Thr) <=> AMP + Diphosphate + L-Threonyl-tRNA(Thr) (R03663, EC 6.1.1.3). Catalysed by threonyl-tRNA synthetase: thrS (AB3N62_12140).
* L-Tryptophan => L-Tryptophanyl-tRNA(Trp). ATP + L-Tryptophan + tRNA(Trp) <=> AMP + Diphosphate + L-Tryptophanyl-tRNA(Trp) (R03664, EC 6.1.1.2). Catalysed by tryptophanyl-tRNA synthetase: trpS (AB3N62_05460).
* L-Aspartate => L-Aspartyl-tRNA(Asp). tRNA(Asp) + L-Aspartate + ATP <=> L-Aspartyl-tRNA(Asp) + Diphosphate + AMP (R05577, EC 6.1.1.12). Catalysed by aspartyl-tRNA synthetase: aspS (AB3N62_10425).
* L-Glutamate => L-Glutamyl-tRNA(Glu). tRNA(Glu) + L-Glutamate + ATP <=> L-Glutamyl-tRNA(Glu) + Diphosphate + AMP (R05578, EC 6.1.1.17). Catalysed by glutamyl-tRNA synthetase: gltX (AB3N62_03180).
* L-Serine => L-Seryl-tRNA(Sec). ATP + L-Serine + tRNA(Sec) <=> AMP + Diphosphate + L-Seryl-tRNA(Sec) (R08218, EC 6.1.1.11). Catalysed by seryl-tRNA synthetase: serS.

Other genes on the map:
* AB3N62_07880: tRNA-Cys [K14222]
